Carbohydrate-active enzymes of one genome, by CAZy family (locus or protein name [GenBank protein]).
GlycosylTransferases (GT) in 1 proteins

GT2
  NCTC10178_00379 [VEU76957.1]

Name of this entry: Mycoplasmopsis columbina NCTC10178.